Pathway: Glycine, serine and threonine metabolism - Oceanobacillus sp. 143
KEGG pathway ocb00260
Organism: Oceanobacillus sp. 143 (Prokaryotes > Bacteria > Bacillati > Bacillota)
Projected from a reference pathway through KEGG orthologs, so not all of it need apply to this organism.
Class: Metabolism > Amino acid metabolism

Glycine cleavage system (module M00621, partly present)
1. Glycine + Lipoylprotein => [Protein]-S8-aminomethyldihydrolipoyllysine + CO2. Reaction R03425. No gene is listed for this step.
2. [Protein]-S8-aminomethyldihydrolipoyllysine + Tetrahydrofolate <=> Dihydrolipoylprotein + 5,10-Methylenetetrahydrofolate + Ammonia (R04125, EC 2.1.2.10). Catalysed by glycine cleavage system T protein (aminomethyltransferase): gcvT (CV093_11745).
3. Dihydrolipoylprotein => Lipoylprotein. Dihydrolipoylprotein + NAD+ <=> Lipoylprotein + NADH + H+ (R03815, EC 1.8.1.4). Catalysed by dihydrolipoyl dehydrogenase: lpdA (CV093_08935).
4. From the substrate of step 2: Glycine + Tetrahydrofolate => Ammonia + 5,10-Methylenetetrahydrofolate. Glycine + Tetrahydrofolate + NAD+ <=> 5,10-Methylenetetrahydrofolate + Ammonia + CO2 + NADH + H+ (R01221, EC 1.4.1.27). Catalysed by dihydrolipoyl dehydrogenase: lpdA; glycine cleavage system T protein (aminomethyltransferase): gcvT; glycine cleavage system H protein: gcvH (CV093_14360).

Further reactions
* 4-Phospho-L-aspartate => L-Aspartate 4-semialdehyde. L-Aspartate 4-semialdehyde + Orthophosphate + NADP+ <=> 4-Phospho-L-aspartate + NADPH + H+ (R02291, EC 1.2.1.11). Catalysed by aspartate-semialdehyde dehydrogenase: asd (CV093_09925).
* L-Serine => Pyruvate. L-Serine <=> Pyruvate + Ammonia (R00220, EC 4.3.1.17, 4.3.1.19). Catalysed by L-serine dehydratase: sdaAB (CV093_09420), sdaAA (CV093_09425); threonine dehydratase: ilvA (CV093_15795).
* 3-Phospho-D-glycerate <=> 3-Phosphonooxypyruvate. 3-Phospho-D-glycerate + NAD+ <=> 3-Phosphonooxypyruvate + NADH + H+ (R01513, EC 1.1.1.95). Catalysed by D-3-phosphoglycerate dehydrogenase / 2-oxoglutarate reductase: CV093_15845.
* Betaine aldehyde => Betaine. Betaine aldehyde + NAD+ + H2O <=> Betaine + NADH + 2 H+ (R02565, EC 1.2.1.8). Catalysed by betaine-aldehyde dehydrogenase: CV093_04975.
* Betaine aldehyde => Betaine. Betaine aldehyde + NADP+ + H2O <=> Betaine + NADPH + 2 H+ (R02566, EC 1.2.1.8). Catalysed by betaine-aldehyde dehydrogenase: CV093_04975.
* Glycine <=> L-2-Amino-3-oxobutanoic acid. Acetyl-CoA + Glycine <=> CoA + L-2-Amino-3-oxobutanoic acid (R00371, EC 2.3.1.29). Catalysed by glycine C-acetyltransferase: CV093_19395.
* L-Threonine => 2-Oxobutanoate. L-Threonine <=> 2-Oxobutanoate + Ammonia (R00996, EC 4.3.1.19). Catalysed by threonine dehydratase: ilvA.
* L-Serine => L-Tryptophan. L-Serine + Indoleglycerol phosphate <=> L-Tryptophan + D-Glyceraldehyde 3-phosphate + H2O (R02722, EC 4.2.1.20). Catalysed by tryptophan synthase alpha chain: CV093_02615; tryptophan synthase beta chain: trpB (CV093_20210).
